Organism: Chondrinema litorale WSW3-B12, genome GCF_026250525.1 (Bacteroidota); 16 of 17 orthologous groups of one pathway present.

- PorK, Type IX secretion system/gliding motility periplasmic component PorK/GldK, forms PorK-PorN ring (COG6063): OQ292_RS13035 (WP_284682573.1, 345 aa)
- PorL, Type IX secretion system/gliding motility motor stator component PorL/GldL (COG6064): OQ292_RS13040 (WP_284682574.1, 272 aa)
- PorM, Type IX secretion system/gliding motility motor rotor component PorM/GldM (COG6065): OQ292_RS13045 (WP_284682575.1, 533 aa), OQ292_RS19460 (WP_284683812.1, 531 aa)
- PorN, Type IX secretion system/gliding motility periplasmic component PorN/GldN, forms PorK-PorN ring (COG6066): OQ292_RS13050 (WP_284682576.1, 290 aa), OQ292_RS18030 (WP_284683538.1, 278 aa)
- PorP, Outer membrane porin, includes type IX secretion system component PorP/SprF (COG6067): OQ292_RS02815 (WP_284684531.1, 304 aa), OQ292_RS02895 (WP_284684546.1, 555 aa), OQ292_RS08105 (WP_284685555.1, 307 aa), OQ292_RS10465 (WP_284682078.1, 369 aa), OQ292_RS12080 (WP_284682384.1, 359 aa), OQ292_RS12305 (WP_284682429.1, 315 aa), OQ292_RS12485 (WP_284682465.1, 364 aa), OQ292_RS13030 (WP_284682572.1, 327 aa), OQ292_RS16175 (WP_284683180.1, 301 aa), OQ292_RS20070 (WP_284683929.1, 331 aa), OQ292_RS20125 (WP_284683940.1, 374 aa), OQ292_RS20695 (WP_284686335.1, 565 aa), OQ292_RS21450 (WP_284686479.1, 308 aa), OQ292_RS24975 (WP_284686713.1, 312 aa), OQ292_RS25370 (WP_284686985.1, 302 aa), OQ292_RS28625 (WP_284687732.1, 323 aa), OQ292_RS31065 (WP_284688016.1, 308 aa), OQ292_RS31240 (WP_284688222.1, 455 aa), OQ292_RS37575 (WP_284689292.1, 289 aa)
- PorQ, Type IX secretion system outer membrane component PorQ (COG6068): OQ292_RS14590 (WP_284682876.1, 358 aa)
- PorT, Type IX secretion system outer membrane porin PorT/SprT, contains beta-barrel domain (COG6069): OQ292_RS01100 (WP_284684201.1, 236 aa), OQ292_RS08290 (WP_284685591.1, 327 aa), OQ292_RS08625 (WP_284685657.1, 340 aa), OQ292_RS11395 (WP_284682254.1, 190 aa), OQ292_RS11490 (WP_284682273.1, 312 aa), OQ292_RS14395 (WP_284682838.1, 221 aa), OQ292_RS19995 (WP_284683915.1, 245 aa), OQ292_RS20260 (WP_284683965.1, 193 aa), OQ292_RS21405 (WP_284686470.1, 232 aa), OQ292_RS22395 (WP_284686178.1, 230 aa), OQ292_RS22980 (WP_284686724.1, 417 aa), OQ292_RS23440 (WP_284686815.1, 168 aa), OQ292_RS26055 (WP_284687118.1, 210 aa), OQ292_RS31040 (WP_284688011.1, 207 aa), OQ292_RS33345 (WP_284688609.1, 206 aa), OQ292_RS34675 (WP_284688877.1, 175 aa), OQ292_RS35265 (WP_284688966.1, 401 aa), OQ292_RS36855 (WP_284689163.1, 206 aa), OQ292_RS39390 (WP_284689665.1, 218 aa)
- PorU, Type IX secretion system sortase component PorU (COG6070): OQ292_RS11990 (WP_284682373.1, 1145 aa), OQ292_RS35270 (WP_284688967.1, 1151 aa)
- PorV, Type IX secretion system outer membrane component PorV/LptO (COG6071): OQ292_RS11995 (WP_284682374.1, 403 aa)
- PorW, Type IX secretion system component PorW/SprE, contains TPR repeats (COG6072): OQ292_RS04380 (WP_284684833.1, 732 aa)
- Plug, Type IX secretion system periplasmic plug component (COG6074): OQ292_RS17125 (WP_284683364.1, 439 aa)
- PorX, Response regulator PorX of type IX secretion system, combines REC and PglZ domains (COG6076): OQ292_RS09245 (WP_284685776.1, 517 aa)
- SprA, Type IX secretion system outer membrane translocon component Sov/SprA (COG6073): OQ292_RS00915 (WP_284684165.1, 2471 aa)
- SprB, Cell surface protein, contains SprB repeat of type IX secretion system (COG6075): OQ292_RS20615 (WP_284686321.1, 295 aa)
- CTD-A, Type IX system secreted protein, contains C-terminal sorting domain type A (COG6083): OQ292_RS00505 (WP_284684084.1, 593 aa), OQ292_RS01915 (WP_284684358.1, 428 aa), OQ292_RS01930 (WP_284684361.1, 575 aa), OQ292_RS02890 (WP_284684545.1, 966 aa), OQ292_RS03830 (WP_284684724.1, 561 aa), OQ292_RS03955 (WP_284684749.1, 564 aa), OQ292_RS04110 (WP_284684780.1, 1364 aa), OQ292_RS04275 (WP_284684812.1, 120 aa), OQ292_RS04565 (WP_284684870.1, 561 aa), OQ292_RS05345 (WP_284685024.1, 822 aa), OQ292_RS06040 (WP_284685158.1, 3978 aa), OQ292_RS06965 (WP_284685332.1, 158 aa), OQ292_RS07410 (WP_284685416.1, 1218 aa), OQ292_RS08635 (WP_284685659.1, 2597 aa), OQ292_RS09495 (WP_284685823.1, 4554 aa), OQ292_RS11085 (WP_284682194.1, 1392 aa), OQ292_RS11140 (WP_284682205.1, 948 aa), OQ292_RS11325 (WP_284682241.1, 2031 aa), OQ292_RS11445 (WP_284682264.1, 370 aa), OQ292_RS11455 (WP_284682266.1, 294 aa), OQ292_RS11710 (WP_284682317.1, 502 aa), OQ292_RS12395 (WP_284682447.1, 143 aa), OQ292_RS12955 (WP_284682557.1, 730 aa), OQ292_RS14115 (WP_284682782.1, 1239 aa), OQ292_RS15220 (WP_284682998.1, 1333 aa), OQ292_RS15225 (WP_284682999.1, 1472 aa), OQ292_RS15610 (WP_284683071.1, 1642 aa), OQ292_RS16530 (WP_284683249.1, 691 aa), OQ292_RS18170 (WP_284683566.1, 872 aa), OQ292_RS18305 (WP_284683592.1, 1518 aa), OQ292_RS18315 (WP_284683594.1, 703 aa), OQ292_RS19030 (WP_284683733.1, 548 aa), OQ292_RS20350 (WP_284686030.1, 892 aa), OQ292_RS20495 (WP_284686297.1, 1130 aa), OQ292_RS21945 (WP_284686095.1, 785 aa), OQ292_RS22445 (WP_284686188.1, 1137 aa), OQ292_RS22460 (WP_284686191.1, 895 aa), OQ292_RS23220 (WP_284686772.1, 733 aa), OQ292_RS23345 (WP_284686796.1, 929 aa), OQ292_RS23960 (WP_284686525.1, 407 aa), OQ292_RS24015 (WP_284686535.1, 1147 aa), OQ292_RS24020 (WP_284686536.1, 769 aa), OQ292_RS24150 (WP_284686560.1, 2202 aa), OQ292_RS24785 (WP_284686676.1, 636 aa), OQ292_RS25380 (WP_284686987.1, 3408 aa), OQ292_RS25825 (WP_284687074.1, 1313 aa), OQ292_RS26015 (WP_284687110.1, 1275 aa), OQ292_RS26095 (WP_284687126.1, 755 aa), OQ292_RS26300 (WP_284687284.1, 945 aa), OQ292_RS26945 (WP_284687195.1, 1189 aa), OQ292_RS27585 (WP_284687514.1, 2253 aa), OQ292_RS28415 (WP_284687691.1, 2557 aa), OQ292_RS29655 (WP_284687908.1, 719 aa), OQ292_RS30340 (WP_284687868.1, 1039 aa), OQ292_RS30365 (WP_284687873.1, 1786 aa), OQ292_RS30940 (WP_284687991.1, 1087 aa), OQ292_RS31125 (WP_284688028.1, 1127 aa), OQ292_RS31230 (WP_284688220.1, 2797 aa), OQ292_RS31290 (WP_284688231.1, 1137 aa), OQ292_RS32305 (WP_284688424.1, 885 aa), OQ292_RS32640 (WP_284688310.1, 1383 aa), OQ292_RS32645 (WP_284688311.1, 1437 aa), OQ292_RS32825 (WP_284688345.1, 1505 aa), OQ292_RS33245 (WP_284688590.1, 678 aa), OQ292_RS33485 (WP_284688491.1, 2085 aa), OQ292_RS33585 (WP_284688511.1, 283 aa), OQ292_RS33920 (WP_284688724.1, 1461 aa), OQ292_RS34670 (WP_284688876.1, 1152 aa), OQ292_RS34810 (WP_284688903.1, 950 aa), OQ292_RS34855 (WP_284688781.1, 1092 aa), OQ292_RS35010 (WP_284688807.1, 138 aa), OQ292_RS35285 (WP_284688970.1, 620 aa), OQ292_RS35355 (WP_284688983.1, 1970 aa), OQ292_RS35525 (WP_284689017.1, 855 aa), OQ292_RS35800 (WP_284689070.1, 1161 aa), OQ292_RS36500 (WP_284689214.1, 537 aa), OQ292_RS36530 (WP_284689220.1, 148 aa), OQ292_RS36545 (WP_284689223.1, 486 aa), OQ292_RS36795 (WP_284689151.1, 1653 aa), OQ292_RS37540 (WP_284689285.1, 1212 aa), OQ292_RS38240 (WP_284689540.1, 1478 aa), OQ292_RS38335 (WP_284689559.1, 1275 aa), OQ292_RS38510 (WP_284689509.1, 262 aa), OQ292_RS38555 (WP_284689518.1, 1528 aa), OQ292_RS39735 (WP_284689779.1, 600 aa), OQ292_RS39995 (WP_284689848.1, 2242 aa), OQ292_RS40010 (WP_284689802.1, 2391 aa), OQ292_RS40075 (WP_284689815.1, 1403 aa), OQ292_RS40095 (WP_284689864.1, 2487 aa), OQ292_RS40265 (WP_284689851.1, 2397 aa), OQ292_RS40325 (WP_284689862.1, 1448 aa)
- CTD-B, Type IX system secreted protein, contains C-terminal sorting domain type B (COG6085): OQ292_RS00900 (WP_284684162.1, 631 aa), OQ292_RS01720 (WP_284684325.1, 940 aa), OQ292_RS02810 (WP_284684530.1, 1490 aa), OQ292_RS02900 (WP_284684547.1, 1620 aa), OQ292_RS08110 (WP_284685556.1, 1768 aa), OQ292_RS10460 (WP_284682077.1, 1853 aa), OQ292_RS12075 (WP_284682383.1, 1673 aa), OQ292_RS12240 (WP_284682416.1, 1614 aa), OQ292_RS12310 (WP_284682430.1, 1675 aa), OQ292_RS12480 (WP_284682464.1, 1445 aa), OQ292_RS16180 (WP_284683181.1, 2611 aa), OQ292_RS17620 (WP_284683458.1, 888 aa), OQ292_RS17735 (WP_284683480.1, 4210 aa), OQ292_RS20115 (WP_284683938.1, 2053 aa), OQ292_RS20690 (WP_284686334.1, 831 aa), OQ292_RS21445 (WP_284686478.1, 880 aa), OQ292_RS22080 (WP_284686120.1, 950 aa), OQ292_RS22930 (WP_284686714.1, 3638 aa), OQ292_RS25375 (WP_284686986.1, 522 aa), OQ292_RS28630 (WP_284687733.1, 2009 aa), OQ292_RS31070 (WP_284688017.1, 821 aa), OQ292_RS31235 (WP_284688221.1, 515 aa), OQ292_RS37580 (WP_284689293.1, 821 aa)
Not found in this genome: CTD-C (COG6086)

Pathway or system: Type IX secretion/gliding motility system.
